# Cytoskeleton organisation > microtubular network > microtubule Tubulin heterodimer formation > Augmin gamma-Tubulin Ring Complex recruiting complex > component AUG6

Organism: Ananas comosus
Source: MapMan bin assignment (PLAZA 5.0)

Genes assigned to this bin (1):
- LOC109723234 (AUGMIN subunit 6)

Identifier: 20.1.2.2.6
Parent bin: Cytoskeleton organisation > microtubular network > microtubule Tubulin heterodimer formation > Augmin gamma-Tubulin Ring Complex recruiting complex
